Adenosylcobalamin biosynthesis in Secundilactobacillus silagei JCM 19001

Class: Cofactor biosynthesis. Proteins placed by automatic annotation (unreviewed entries).

Sub-pathway: cob(II)yrinate a,c-diamide from sirohydrochlorin (anaerobic route)
Step 6 of 10: cobalt-precorrin-5B (C(1))-methyltransferase (EC 2.1.1.195). Genes: cbiD (IWT126_00494, A0A1Z5IFP3)
  Co-precorrin-5B + S-adenosyl-L-methionine = Co-precorrin-6A + S-adenosyl-L-homocysteine [RHEA:26285]
Step 10 of 10: cobyrinate a,c-diamide synthase (glutamine-hydrolyzing) (EC 6.3.5.11). Genes: cbiA (IWT126_00491, A0A1Z5IFM1)
  cob(II)yrinate + 2 L-glutamine + 2 ATP + 2 H2O = cob(II)yrinate a,c diamide + 2 L-glutamate + 2 ADP + 2 phosphate + 2 H(+) [RHEA:26289]

Sub-pathway: adenosylcobalamin from cob(II)yrinate a,c-diamide
Step 2 of 7: corrinoid adenosyltransferase (EC 2.5.1.17). Genes: cobO_1 (IWT126_00519, A0A1Z5IFD4), cobO_2 (IWT126_00531, A0A1Z5IFQ9)
  2 cob(II)yrinate a,c diamide + reduced [electron-transfer flavoprotein] + 2 ATP = 2 adenosylcob(III)yrinate a,c-diamide + 2 triphosphate + oxidized [electron-transfer flavoprotein] + 3 H(+) [RHEA:11528]
  2 cob(II)alamin + reduced [electron-transfer flavoprotein] + 2 ATP = 2 adenosylcob(III)alamin + 2 triphosphate + oxidized [electron-transfer flavoprotein] + 3 H(+) [RHEA:28671]
Step 5 of 7: adenosylcobinamide-phosphate guanylyltransferase (EC 2.7.7.62); adenosylcobinamide kinase (EC 2.7.1.156). Genes: IWT126_00514 (A0A1Z5IFR1)
  adenosylcob(III)inamide phosphate + GTP + H(+) = adenosylcob(III)inamide-GDP + diphosphate [RHEA:22712]
  adenosylcob(III)inamide + GTP = adenosylcob(III)inamide phosphate + GDP + H(+) [RHEA:15765]
  adenosylcob(III)inamide + ATP = adenosylcob(III)inamide phosphate + ADP + H(+) [RHEA:15769]
Step 7 of 7: adenosylcobinamide-GDP ribazoletransferase (EC 2.7.8.26). Genes: cobS (IWT126_00517, A0A1Z5IG14)
  alpha-ribazole + adenosylcob(III)inamide-GDP = adenosylcob(III)alamin + GMP + H(+) [RHEA:16049]
  alpha-ribazole 5'-phosphate + adenosylcob(III)inamide-GDP = adenosylcob(III)alamin 5'-phosphate + GMP + H(+) [RHEA:23560]

Not placed at a step:
Member: threonine-phosphate decarboxylase (EC 4.1.1.81). Genes: hisC_1 (IWT126_00490, A0A1Z5IFB0)
  O-phospho-L-threonine + H(+) = (R)-1-aminopropan-2-yl phosphate + CO2 [RHEA:11492]
Other members. Genes: IWT126_00499 (A0A1Z5IFB1), IWT126_00500 (A0A1Z5IFB9), cobD (IWT126_00492, A0A1Z5IFD1), IWT126_00495 (A0A1Z5IFE3), cbiN (IWT126_00505, A0A1Z5IFF2), cobQ (IWT126_00508, A0A1Z5IFJ8), IWT126_00493 (A0A1Z5IFP4), cbiM (IWT126_00504, A0A1Z5IFQ3), IWT126_00503 (A0A1Z5IFQ4), IWT126_00497 (A0A1Z5IFZ7), IWT126_00496 (A0A1Z5IGC3)
